MapMan bin: Cell cycle organisation > mitosis and meiosis > meiotic recombination > meiotic crossover > class I interference-sensitive crossover pathway > accessory protein (BVF1)
Species: Aegilops tauschii
Database: MapMan bin assignment (PLAZA 5.0)
Identifier: 13.3.5.5.1.9
Parent bin: Cell cycle organisation > mitosis and meiosis > meiotic recombination > meiotic crossover > class I interference-sensitive crossover pathway

Genes assigned to this bin (1):
- AET3Gv20462600
